A KEGG organism pathway
Organism: Populus trichocarpa (black cottonwood) (Eukaryotes > Plants > Eudicots > Willow family)
Projected from a reference pathway through KEGG orthologs, so not all of it need apply to this organism.

Reaction sequence 1 (genes listed for only part of it):
1. L-Phenylalanine => trans-Cinnamate. L-Phenylalanine <=> trans-Cinnamate + Ammonia (R00697, EC 4.3.1.24). Catalysed by phenylalanine ammonia-lyase: 18100180, 7463441, 7479878, 7486485.
2. trans-Cinnamate => 4-Coumarate. trans-Cinnamate + [Reduced NADPH---hemoprotein reductase] + Oxygen <=> 4-Coumarate + [Oxidized NADPH---hemoprotein reductase] + H2O (R02253, EC 1.14.14.91). Catalysed by trans-cinnamate 4-monooxygenase: 112325022, 7464737, 7498118.
3. New starting compound: L-Tyrosine => 4-Coumarate. Reaction R00737. No gene is listed for this step.
4. 4-Coumarate => p-Coumaroyl-CoA. ATP + 4-Coumarate + CoA <=> AMP + Diphosphate + p-Coumaroyl-CoA (R01616, EC 6.2.1.12). Catalysed by 4-coumarate--CoA ligase: 18100511, 18103805, 18107395, 18108773, 7454535, 7454537, 7454694, 7455782, 7460544, 7462820, 7469843, 7477039, 7488981, 7491889, 7494541.
5. p-Coumaroyl-CoA => 4-Hydroxycinnamyl aldehyde. 4-Hydroxycinnamyl aldehyde + CoA + NADP+ <=> p-Coumaroyl-CoA + NADPH + H+ (R01615, EC 1.2.1.44). Catalysed by cinnamoyl-CoA reductase: 112325957, 18094264, 7493223.
6. 4-Hydroxycinnamyl aldehyde => 4-Coumaryl alcohol. 4-Hydroxycinnamyl aldehyde + NADPH + H+ <=> 4-Coumaryl alcohol + NADP+ (R07437, EC 1.1.1.195). Catalysed by cinnamyl-alcohol dehydrogenase: 18099784, 18103449, 18103450, 7453739, 7455876, 7460239, 7465014, 7490064, 7495648, 7496910; cinnamyl-alcohol dehydrogenase: 112323320, 112323330, 18100202, 18103478, 18103480, 18103481, 18103482, 18103495, 18103496, 18103497, 18105648, 18109453, 7480403, 7480406, 7480408, 7480409, 7480410, 7484482, 7485205, 7489117, 7489118.
7. From the product of step 4: p-Coumaroyl-CoA => 4-Coumaroylshikimate. p-Coumaroyl-CoA + Shikimate <=> CoA + 4-Coumaroylshikimate (R02416, EC 2.3.1.133). Catalysed by shikimate O-hydroxycinnamoyltransferase: 112324975, 112327538, 112328871, 112328896, 127904043, 18094244, 18098695, 18100471, 18100835, 18101360, 18101361, 18101362, 18107988, 18107990, 7458540, 7462355, 7463669, 7474394, 7477052, 7478310, 7479864, 7481810, 7489434, 7489436, 7489456.
8. 4-Coumaroylshikimate => 5-O-Caffeoylshikimic acid. 4-Coumaroylshikimate + [Reduced NADPH---hemoprotein reductase] + Oxygen <=> 5-O-Caffeoylshikimic acid + [Oxidized NADPH---hemoprotein reductase] + H2O (R06582, EC 1.14.14.96). Catalysed by 5-O-(4-coumaroyl)-D-quinate 3'-monooxygenase: 18106094, 7458907, 7495679.
9. 5-O-Caffeoylshikimic acid => Caffeoyl-CoA. 5-O-Caffeoylshikimic acid + CoA <=> Caffeoyl-CoA + Shikimate (R07433, EC 2.3.1.133). Catalysed by shikimate O-hydroxycinnamoyltransferase: 112324975, 112327538, 112328871, 112328896, 127904043, 18094244, 18098695, 18100471, 18100835, 18101360, 18101361, 18101362, 18107988, 18107990, 7458540, 7462355, 7463669, 7474394, 7477052, 7478310, 7479864, 7481810, 7489434, 7489436, 7489456.
10. Caffeoyl-CoA => Feruloyl-CoA. S-Adenosyl-L-methionine + Caffeoyl-CoA <=> S-Adenosyl-L-homocysteine + Feruloyl-CoA (R01942, EC 2.1.1.104). Catalysed by caffeoyl-CoA O-methyltransferase: 18107656, 7457542, 7457813, 7459098, 7492044.
11. Feruloyl-CoA => Coniferyl aldehyde. Coniferyl aldehyde + CoA + NADP+ <=> Feruloyl-CoA + NADPH + H+ (R02193, EC 1.2.1.44). Catalysed by cinnamoyl-CoA reductase: 112325957, 18094264, 7493223.
12. Coniferyl aldehyde => Coniferyl alcohol. Coniferyl alcohol + NADP+ <=> Coniferyl aldehyde + NADPH + H+ (R02593, EC 1.1.1.195). Catalysed by cinnamyl-alcohol dehydrogenase: 18099784, 18103449, 18103450, 7453739, 7455876, 7460239, 7465014, 7490064, 7495648, 7496910; cinnamyl-alcohol dehydrogenase: 112323320, 112323330, 18100202, 18103478, 18103480, 18103481, 18103482, 18103495, 18103496, 18103497, 18105648, 18109453, 7480403, 7480406, 7480408, 7480409, 7480410, 7484482, 7485205, 7489117, 7489118.
13. From the product of step 11: Coniferyl aldehyde => 5-Hydroxyconiferaldehyde. Coniferyl aldehyde + NADPH + H+ + Oxygen <=> 5-Hydroxyconiferaldehyde + NADP+ + H2O (R06572, EC 1.14.13.-). Catalysed by ferulate-5-hydroxylase: 18099227, 7480159, 7494301.
14. 5-Hydroxyconiferaldehyde => Sinapoyl aldehyde. 5-Hydroxyconiferaldehyde + S-Adenosyl-L-methionine <=> Sinapoyl aldehyde + S-Adenosyl-L-homocysteine (R06576, EC 2.1.1.68). Catalysed by caffeic acid 3-O-methyltransferase / acetylserotonin O-methyltransferase / flavone 3'-O-methyltransferase: 112326165, 7455369, 7464476, 7486809, 7487746, 7489078, 7491420, 7493466.
15. Sinapoyl aldehyde => Sinapyl alcohol. Sinapyl alcohol + NADP+ <=> Sinapoyl aldehyde + NADPH + H+ (R03918, EC 1.1.1.195). Catalysed by cinnamyl-alcohol dehydrogenase: 18099784, 18103449, 18103450, 7453739, 7455876, 7460239, 7465014, 7490064, 7495648, 7496910; cinnamyl-alcohol dehydrogenase: 112323320, 112323330, 18100202, 18103478, 18103480, 18103481, 18103482, 18103495, 18103496, 18103497, 18105648, 18109453, 7480403, 7480406, 7480408, 7480409, 7480410, 7484482, 7485205, 7489117, 7489118.

Further reactions:
  trans-Cinnamate => Cinnamoyl-CoA. ATP + trans-Cinnamate + CoA <=> AMP + Diphosphate + Cinnamoyl-CoA (R02255, EC 6.2.1.12). Catalysed by 4-coumarate--CoA ligase: 18100511, 18103805, 18107395, 18108773, 7454535, 7454537, 7454694, 7455782, 7460544, 7462820, 7469843, 7477039, 7488981, 7491889, 7494541.
  Cinnamoyl-CoA => Cinnamaldehyde. Cinnamaldehyde + CoA + NADP+ <=> Cinnamoyl-CoA + NADPH + H+ (R02506, EC 1.2.1.44). Catalysed by cinnamoyl-CoA reductase: 112325957, 18094264, 7493223.
  Cinnamoyl-CoA => p-Coumaroyl-CoA. Cinnamoyl-CoA + [Reduced NADPH---hemoprotein reductase] + Oxygen <=> p-Coumaroyl-CoA + [Oxidized NADPH---hemoprotein reductase] + H2O (R08815, EC 1.14.14.91). Catalysed by trans-cinnamate 4-monooxygenase: 112325022, 7464737, 7498118.
  p-Coumaroyl-CoA => p-Coumaroyl quinic acid. p-Coumaroyl-CoA + Quinate <=> CoA + p-Coumaroyl quinic acid (R07432, EC 2.3.1.133). Catalysed by shikimate O-hydroxycinnamoyltransferase: 112324975, 112327538, 112328871, 112328896, 127904043, 18094244, 18098695, 18100471, 18100835, 18101360, 18101361, 18101362, 18107988, 18107990, 7458540, 7462355, 7463669, 7474394, 7477052, 7478310, 7479864, 7481810, 7489434, 7489436, 7489456.
  p-Coumaroyl quinic acid => Chlorogenate. p-Coumaroyl quinic acid + [Reduced NADPH---hemoprotein reductase] + Oxygen <=> Chlorogenate + [Oxidized NADPH---hemoprotein reductase] + H2O (R04342, EC 1.14.14.96). Catalysed by 5-O-(4-coumaroyl)-D-quinate 3'-monooxygenase: 18106094, 7458907, 7495679.
  Chlorogenate => Caffeoyl-CoA. Caffeoyl-CoA + Quinate <=> CoA + Chlorogenate (R01945, EC 2.3.1.133). Catalysed by shikimate O-hydroxycinnamoyltransferase: 112324975, 112327538, 112328871, 112328896, 127904043, 18094244, 18098695, 18100471, 18100835, 18101360, 18101361, 18101362, 18107988, 18107990, 7458540, 7462355, 7463669, 7474394, 7477052, 7478310, 7479864, 7481810, 7489434, 7489436, 7489456.
  Caffeoyl-CoA => Caffeic aldehyde. Caffeic aldehyde + CoA + NADP+ <=> Caffeoyl-CoA + NADPH + H+ (R01941, EC 1.2.1.44). Catalysed by cinnamoyl-CoA reductase: 112325957, 18094264, 7493223.
  Caffeic aldehyde => Caffeyl alcohol. Caffeic aldehyde + NADPH + H+ <=> Caffeyl alcohol + NADP+ (R06571, EC 1.1.1.195). Catalysed by cinnamyl-alcohol dehydrogenase: 18099784, 18103449, 18103450, 7453739, 7455876, 7460239, 7465014, 7490064, 7495648, 7496910.
  Caffeyl alcohol => Coniferyl alcohol. Caffeyl alcohol + S-Adenosyl-L-methionine <=> Coniferyl alcohol + S-Adenosyl-L-homocysteine (R06575, EC 2.1.1.68). Catalysed by caffeic acid 3-O-methyltransferase / acetylserotonin O-methyltransferase / flavone 3'-O-methyltransferase: 112326165, 7455369, 7464476, 7486809, 7487746, 7489078, 7491420, 7493466.
  Coniferyl alcohol => Coniferin. UDP-glucose + Coniferyl alcohol <=> UDP + Coniferin (R02594, EC 2.4.1.111). Catalysed by coniferyl-alcohol glucosyltransferase: 18109550, 7473148, 7473149, 7478011.
  Coniferyl alcohol <=> Guaiacyl lignin (R02596, EC 1.11.1.7). Catalysed by peroxidase: 112328411, 127903903, 127905566, 127905567, 127905568, 127905569, 18094201, 18094923, 18096017, 18097241, 18097339, 18097825, 18099141, 18099238, 18100214, 18100863, 18101129, 18101311, 18102364, 18102775, 18102776, 18103107, 18104215, 18105479, 18106986, 18106988, 18107209, 18108361, 18108883, 18109018, 18109421, 18109651, 18109653, 18109798, 18110272, 7455194, 7455755, 7455756, 7455766, 7456237, 7456333, 7456673, 7457169, 7458438, 7458526, 7458552, 7459894, 7459899, 7461381, 7461382, 7461384, 7461573, 7463603, 7464478, 7464730, 7464930, 7465173, 7465174, 7466302, 7466794, 7466944, 7470553, 7472588, 7474697, 7476360, 7479099, 7479718, 7481610, 7482222, 7482570, 7483269, 7483472, 7484101, 7485174, 7485540, 7485888, 7485929, 7486040, 7487356, 7487842, 7488716, 7488771, 7489705, 7489720, 7490007, 7490751, 7491729, 7491786, 7494880, 7495509, 7496459, 7496907, 7497549; peroxiredoxin 6: 7498229.
  Coniferyl alcohol => 5-Hydroxyconiferyl alcohol. Coniferyl alcohol + NADPH + H+ + Oxygen <=> 5-Hydroxyconiferyl alcohol + NADP+ + H2O (R06573, EC 1.14.13.-). Catalysed by ferulate-5-hydroxylase: 18099227, 7480159, 7494301.
  5-Hydroxyconiferyl alcohol => Sinapyl alcohol. 5-Hydroxyconiferyl alcohol + S-Adenosyl-L-methionine <=> Sinapyl alcohol + S-Adenosyl-L-homocysteine (R06577, EC 2.1.1.68). Catalysed by caffeic acid 3-O-methyltransferase / acetylserotonin O-methyltransferase / flavone 3'-O-methyltransferase: 112326165, 7455369, 7464476, 7486809, 7487746, 7489078, 7491420, 7493466.
  Sinapyl alcohol => Syringin. UDP-glucose + Sinapyl alcohol <=> UDP + Syringin (R03605, EC 2.4.1.111). Catalysed by coniferyl-alcohol glucosyltransferase: 18109550, 7473148, 7473149, 7478011.
  Sinapyl alcohol <=> Syringyl lignin (R03919, EC 1.11.1.7). Catalysed by peroxidase: 112328411, 127903903, 127905566, 127905567, 127905568, 127905569, 18094201, 18094923, 18096017, 18097241, 18097339, 18097825, 18099141, 18099238, 18100214, 18100863, 18101129, 18101311, 18102364, 18102775, 18102776, 18103107, 18104215, 18105479, 18106986, 18106988, 18107209, 18108361, 18108883, 18109018, 18109421, 18109651, 18109653, 18109798, 18110272, 7455194, 7455755, 7455756, 7455766, 7456237, 7456333, 7456673, 7457169, 7458438, 7458526, 7458552, 7459894, 7459899, 7461381, 7461382, 7461384, 7461573, 7463603, 7464478, 7464730, 7464930, 7465173, 7465174, 7466302, 7466794, 7466944, 7470553, 7472588, 7474697, 7476360, 7479099, 7479718, 7481610, 7482222, 7482570, 7483269, 7483472, 7484101, 7485174, 7485540, 7485888, 7485929, 7486040, 7487356, 7487842, 7488716, 7488771, 7489705, 7489720, 7490007, 7490751, 7491729, 7491786, 7494880, 7495509, 7496459, 7496907, 7497549; peroxiredoxin 6: 7498229.
  5-Hydroxyconiferyl alcohol <=> 5-Hydroxy-guaiacyl lignin (R07443, EC 1.11.1.7). Catalysed by peroxidase: 112328411, 127903903, 127905566, 127905567, 127905568, 127905569, 18094201, 18094923, 18096017, 18097241, 18097339, 18097825, 18099141, 18099238, 18100214, 18100863, 18101129, 18101311, 18102364, 18102775, 18102776, 18103107, 18104215, 18105479, 18106986, 18106988, 18107209, 18108361, 18108883, 18109018, 18109421, 18109651, 18109653, 18109798, 18110272, 7455194, 7455755, 7455756, 7455766, 7456237, 7456333, 7456673, 7457169, 7458438, 7458526, 7458552, 7459894, 7459899, 7461381, 7461382, 7461384, 7461573, 7463603, 7464478, 7464730, 7464930, 7465173, 7465174, 7466302, 7466794, 7466944, 7470553, 7472588, 7474697, 7476360, 7479099, 7479718, 7481610, 7482222, 7482570, 7483269, 7483472, 7484101, 7485174, 7485540, 7485888, 7485929, 7486040, 7487356, 7487842, 7488716, 7488771, 7489705, 7489720, 7490007, 7490751, 7491729, 7491786, 7494880, 7495509, 7496459, 7496907, 7497549; peroxiredoxin 6: 7498229.
  Caffeic aldehyde => Coniferyl aldehyde. Caffeic aldehyde + S-Adenosyl-L-methionine <=> Coniferyl aldehyde + S-Adenosyl-L-homocysteine (R06574, EC 2.1.1.68). Catalysed by caffeic acid 3-O-methyltransferase / acetylserotonin O-methyltransferase / flavone 3'-O-methyltransferase: 112326165, 7455369, 7464476, 7486809, 7487746, 7489078, 7491420, 7493466.
  Coniferyl aldehyde => Ferulate. Coniferyl aldehyde + H2O + NAD+ <=> Ferulate + NADH + H+ (R05700, EC 1.2.1.68). Catalysed by coniferyl-aldehyde dehydrogenase: 7458755.
  Ferulate => Feruloyl-CoA. ATP + Ferulate + CoA <=> AMP + Diphosphate + Feruloyl-CoA (R02194, EC 6.2.1.12). Catalysed by 4-coumarate--CoA ligase: 18100511, 18103805, 18107395, 18108773, 7454535, 7454537, 7454694, 7455782, 7460544, 7462820, 7469843, 7477039, 7488981, 7491889, 7494541.
  5-Hydroxyferuloyl-CoA => 5-Hydroxyconiferaldehyde. 5-Hydroxyferuloyl-CoA + NADPH + H+ <=> 5-Hydroxyconiferaldehyde + CoA + NADP+ (R06569, EC 1.2.1.44). Catalysed by cinnamoyl-CoA reductase: 112325957, 18094264, 7493223.
  5-Hydroxyconiferaldehyde => 5-Hydroxyconiferyl alcohol. 5-Hydroxyconiferaldehyde + NADPH + H+ <=> 5-Hydroxyconiferyl alcohol + NADP+ (R06570, EC 1.1.1.195). Catalysed by cinnamyl-alcohol dehydrogenase: 18099784, 18103449, 18103450, 7453739, 7455876, 7460239, 7465014, 7490064, 7495648, 7496910; cinnamyl-alcohol dehydrogenase: 112323320, 112323330, 18100202, 18103478, 18103480, 18103481, 18103482, 18103495, 18103496, 18103497, 18105648, 18109453, 7480403, 7480406, 7480408, 7480409, 7480410, 7484482, 7485205, 7489117, 7489118.
  5-Hydroxyferuloyl-CoA => Sinapoyl-CoA. 5-Hydroxyferuloyl-CoA + S-Adenosyl-L-methionine <=> Sinapoyl-CoA + S-Adenosyl-L-homocysteine (R06578, EC 2.1.1.104). Catalysed by caffeoyl-CoA O-methyltransferase: 18107656, 7457542, 7457813, 7459098, 7492044.
  Sinapoyl-CoA => Sinapoyl aldehyde. Sinapoyl aldehyde + CoA + NADP+ <=> Sinapoyl-CoA + NADPH + H+ (R02220, EC 1.2.1.44). Catalysed by cinnamoyl-CoA reductase: 112325957, 18094264, 7493223.
  Sinapoyl aldehyde => Sinapate. Sinapoyl aldehyde + NAD+ + H2O <=> Sinapate + NADH + H+ (R07441, EC 1.2.1.68). Catalysed by coniferyl-aldehyde dehydrogenase: 7458755.
  Sinapate => Sinapoyl-CoA. ATP + Sinapate + CoA <=> AMP + Diphosphate + Sinapoyl-CoA (R02221, EC 6.2.1.12). Catalysed by 4-coumarate--CoA ligase: 18100511, 18103805, 18107395, 18108773, 7454535, 7454537, 7454694, 7455782, 7460544, 7462820, 7469843, 7477039, 7488981, 7491889, 7494541.
  Sinapoyl aldehyde => Sinapate. Sinapoyl aldehyde + NADP+ + H2O <=> Sinapate + NADPH + H+ (R07442, EC 1.2.1.68). Catalysed by coniferyl-aldehyde dehydrogenase: 7458755.
  Ferulate => 5-Hydroxyferulic acid. Ferulate + NADPH + H+ + Oxygen <=> 5-Hydroxyferulic acid + NADP+ + H2O (R07440, EC 1.14.13.-). Catalysed by ferulate-5-hydroxylase: 18099227, 7480159, 7494301.
  5-Hydroxyferulic acid => Sinapate. S-Adenosyl-L-methionine + 5-Hydroxyferulic acid <=> S-Adenosyl-L-homocysteine + Sinapate (R02379, EC 2.1.1.68). Catalysed by caffeic acid 3-O-methyltransferase / acetylserotonin O-methyltransferase / flavone 3'-O-methyltransferase: 112326165, 7455369, 7464476, 7486809, 7487746, 7489078, 7491420, 7493466.
  5-Hydroxyferulic acid => 5-Hydroxyferuloyl-CoA. 5-Hydroxyferulic acid + CoA + ATP <=> 5-Hydroxyferuloyl-CoA + AMP + Diphosphate (R06583, EC 6.2.1.12). Catalysed by 4-coumarate--CoA ligase: 18100511, 18103805, 18107395, 18108773, 7454535, 7454537, 7454694, 7455782, 7460544, 7462820, 7469843, 7477039, 7488981, 7491889, 7494541.
  Coniferyl aldehyde => Ferulate. Coniferyl aldehyde + H2O + NADP+ <=> Ferulate + NADPH + H+ (R05701, EC 1.2.1.68). Catalysed by coniferyl-aldehyde dehydrogenase: 7458755.
  Caffeate => Caffeoyl-CoA. ATP + Caffeate + CoA <=> AMP + Diphosphate + Caffeoyl-CoA (R01943, EC 6.2.1.12). Catalysed by 4-coumarate--CoA ligase: 18100511, 18103805, 18107395, 18108773, 7454535, 7454537, 7454694, 7455782, 7460544, 7462820, 7469843, 7477039, 7488981, 7491889, 7494541.
  Caffeate => Ferulate. S-Adenosyl-L-methionine + Caffeate <=> S-Adenosyl-L-homocysteine + Ferulate (R03366, EC 2.1.1.68). Catalysed by caffeic acid 3-O-methyltransferase / acetylserotonin O-methyltransferase / flavone 3'-O-methyltransferase: 112326165, 7455369, 7464476, 7486809, 7487746, 7489078, 7491420, 7493466.
  4-Coumaryl alcohol => 4-Hydroxycinnamyl alcohol 4-D-glucoside. UDP-glucose + 4-Coumaryl alcohol <=> UDP + 4-Hydroxycinnamyl alcohol 4-D-glucoside (R04005, EC 2.4.1.111). Catalysed by coniferyl-alcohol glucosyltransferase: 18109550, 7473148, 7473149, 7478011.
  4-Coumaryl alcohol <=> p-Hydroxyphenyl lignin (R04007, EC 1.11.1.7). Catalysed by peroxidase: 112328411, 127903903, 127905566, 127905567, 127905568, 127905569, 18094201, 18094923, 18096017, 18097241, 18097339, 18097825, 18099141, 18099238, 18100214, 18100863, 18101129, 18101311, 18102364, 18102775, 18102776, 18103107, 18104215, 18105479, 18106986, 18106988, 18107209, 18108361, 18108883, 18109018, 18109421, 18109651, 18109653, 18109798, 18110272, 7455194, 7455755, 7455756, 7455766, 7456237, 7456333, 7456673, 7457169, 7458438, 7458526, 7458552, 7459894, 7459899, 7461381, 7461382, 7461384, 7461573, 7463603, 7464478, 7464730, 7464930, 7465173, 7465174, 7466302, 7466794, 7466944, 7470553, 7472588, 7474697, 7476360, 7479099, 7479718, 7481610, 7482222, 7482570, 7483269, 7483472, 7484101, 7485174, 7485540, 7485888, 7485929, 7486040, 7487356, 7487842, 7488716, 7488771, 7489705, 7489720, 7490007, 7490751, 7491729, 7491786, 7494880, 7495509, 7496459, 7496907, 7497549; peroxiredoxin 6: 7498229.
  5-O-Caffeoylshikimic acid => Caffeate. 5-O-Caffeoylshikimic acid + H2O <=> Caffeate + Shikimate (R10701, EC 3.1.1.-). Catalysed by caffeoylshikimate esterase: 18099494, 18102566, 18105288, 7469795, 7475727, 7486620, 7487784, 7489601.

Compounds on the reference map, across all species:
L-Phenylalanine; L-Tyrosine; p-Coumaroyl-CoA; Spermidine; Caffeoyl-CoA; Feruloyl-CoA; Sinapoyl-CoA; trans-Cinnamate; Sinapate; Cinnamoyl-CoA; Coniferyl alcohol; Coniferin; 4-Coumarate; Chlorogenate; Cinnamaldehyde; Sinapine; 1-O-Sinapoyl-beta-D-glucose; Caffeate; Ferulate; Syringin; Sinapyl alcohol; 4-Coumaryl alcohol; Coniferyl aldehyde; Sinapoyl malate; 4-Coumaroylshikimate; 3-(2-Carboxyethenyl)-cis,cis-muconate; 4-Hydroxycinnamyl aldehyde; Sinapoyl aldehyde; 5-Hydroxyferulic acid; 4-Hydroxystyrene; 4-Hydroxycinnamyl alcohol 4-D-glucoside; 4-Vinylcatechol; Anethole; 5-O-Caffeoylshikimic acid; Estragole; Eugenol; Methyleugenol; Isoeugenol; Methylisoeugenol; Caffeic aldehyde; 5-Hydroxyferuloyl-CoA; 5-Hydroxyconiferaldehyde; 5-Hydroxyconiferyl alcohol; Caffeyl alcohol; p-Coumaroyl quinic acid; p-Hydroxyphenyl lignin; Guaiacyl lignin; Syringyl lignin; 5-Hydroxy-guaiacyl lignin; Chavicol; N1,N5,N10-Tricoumaroyl spermidine; N1,N5,N10-Tricaffeoyl spermidine; N1,N5,N10-Triferuloyl spermidine; N1,N5,N10-Tri(hydroxyferuloyl) spermidine; N1,N5-Di(hydroxyferuloyl)-N10-sinapoyl spermidine; Coniferyl acetate; Isochavicol; Coumaryl acetate

This pathway is Phenylpropanoid biosynthesis - Populus trichocarpa (black cottonwood).
KEGG pathway pop00940
Class: Metabolism > Biosynthesis of other secondary metabolites

Phenylpropanoids are a group of plant secondary metabolites derived from phenylalanine and having a wide variety of functions both as structural and signaling molecules. Phenylalanine is first converted to cinnamic acid by deamination. It is followed by hydroxylation and frequent methylation to generate coumaric acid and other acids with a phenylpropane (C6-C3) unit. Reduction of the CoA-activated carboxyl groups of these acids results in the corresponding aldehydes and alcohols. The alcohols are called monolignols, the starting compounds for biosynthesis of lignin.

Modules complete in this genome:
  Flavanone biosynthesis, phenylalanine => naringenin (M00137)
  Monolignol biosynthesis, phenylalanine/tyrosine => monolignol (M00039)

Related pathways:
  Ubiquinone and other terpenoid-quinone biosynthesis; Phenylalanine, tyrosine and tryptophan biosynthesis; Flavonoid biosynthesis; Stilbenoid, diarylheptanoid and gingerol biosynthesis
